7,8-dihydroneopterin triphosphate biosynthesis in Kitasatospora griseola

Class: Cofactor biosynthesis. Proteins placed by automatic annotation (unreviewed entries).

Sub-pathway: 7,8-dihydroneopterin triphosphate from GTP
Step 1 of 1: GTP cyclohydrolase I (EC 3.5.4.16). Genes: folE (TR51_31385, A0A0D0PXD5)
  GTP + H2O = 7,8-dihydroneopterin 3'-triphosphate + formate + H(+) [RHEA:17473]
